# Phenylalanine, tyrosine and tryptophan biosynthesis - Latilactobacillus parasakei 5-91
KEGG pathway lpae00400
Organism: Latilactobacillus parasakei 5-91
Derived from the reference map by orthology, which does not show that the pathway is active here.
Only part of this genome's gene assignments is listed here.
Class: Metabolism > Amino acid metabolism

[Reactions]
* 2-Dehydro-3-deoxy-D-arabino-heptonate 7-phosphate => 3-Dehydroquinate. 2-Dehydro-3-deoxy-D-arabino-heptonate 7-phosphate <=> 3-Dehydroquinate + Orthophosphate (R03083, EC 4.2.3.4). Catalysed by 3-dehydroquinate synthase: aroB (ACPBEH_01960).
